A KEGG organism pathway
Organism: Paenibacillus borealis (Prokaryotes > Bacteria > Bacilli > Paenibacillus)
Genes are placed on KEGG's reference pathway by orthology. The organism may not use every step.

Reactions:
UDP-glucose => UDP-glucuronate. UDP-glucose + H2O + 2 NAD+ <=> UDP-glucuronate + 2 NADH + 2 H+ (R00286, EC 1.1.1.22). Catalysed by UDPglucose 6-dehydrogenase: PBOR_05540.
beta-D-Glucuronoside => D-Glucuronate. H2O + beta-D-Glucuronoside <=> D-Glucuronate + Alcohol (R01478, EC 3.2.1.31). Catalysed by beta-glucuronidase: PBOR_13360.
Ascorbate => L-Ascorbate 6-phosphate. Protein N(pi)-phospho-L-histidine + Ascorbate <=> Protein histidine + L-Ascorbate 6-phosphate (R07671, EC 2.7.1.194). Catalysed by ascorbate PTS system EIIC component: PBOR_04230.
L-Ribulose 5-phosphate <=> D-Xylulose 5-phosphate (R05850, EC 5.1.3.4). Catalysed by L-ribulose-5-phosphate 4-epimerase: araD (PBOR_35510).
D-Glucuronolactone <=> D-Glucarate. D-Glucuronolactone + NAD+ + 2 H2O <=> D-Glucarate + NADH + H+ (R02957, EC 1.2.1.3). Catalysed by aldehyde dehydrogenase (NAD+): PBOR_18055, PBOR_34610.
2,5-Dioxopentanoate <=> 2-Oxoglutarate. 2,5-Dioxopentanoate + NADP+ + H2O <=> 2-Oxoglutarate + NADPH + H+ (R00264, EC 1.2.1.3). Catalysed by aldehyde dehydrogenase (NAD+): PBOR_18055, PBOR_34610.
D-Galacturonate => D-Galactaro-1,5-lactone. D-Galacturonate + NAD+ <=> D-Galactaro-1,5-lactone + NADH + H+ (R10841, EC 1.1.1.203). Catalysed by uronate dehydrogenase: PBOR_26065.

Compounds on the reference map, across all species:
Pyruvate; 2-Oxoglutarate; UDP-glucose; Ascorbate; GDP-mannose; myo-Inositol; UDP-glucuronate; D-Glucuronate; D-Arabinose; D-Xylulose 5-phosphate; L-Arabinose; D-Galacturonate; 2,5-Dioxopentanoate; L-Arabinonate; D-Tagaturonate; UDP-D-galacturonate; 3-Dehydro-L-gulonate; D-Arabinono-1,4-lactone; 5-Dehydro-4-deoxy-D-glucarate; 2-Dehydro-3-deoxy-L-arabinonate; L-Gulonate; D-Glucarate; D-Arabinonate; D-Galactarate; L-Gulono-1,4-lactone; Monodehydroascorbate; L-Ribulose 5-phosphate; L-Arabinono-1,4-lactone; L-Galactono-1,4-lactone; 2-Hydroxy-3-oxopropanoate; Threonate; L-Galactose; GDP-L-galactose; D-Glucuronolactone; beta-D-Glucuronoside; 3-Dehydro-L-threonate; L-xylo-Hexulonolactone; L-Xylulose 5-phosphate; 2-Dehydro-3-deoxy-D-xylonate; 2-Dehydro-3-deoxy-D-glucarate; 1-Phospho-alpha-D-galacturonate; (4R,5S)-4,5,6-Trihydroxy-2,3-dioxohexanoate; D-Glucuronate 1-phosphate; L-Xylonate; L-Lyxonate; Dehydroascorbate; Dehydro-D-arabinono-1,4-lactone; 3-Dehydro-L-gulonate 6-phosphate; L-Gulose; L-Gulose 1-phosphate; GDP-L-gulose; beta-L-Galactose 1-phosphate; L-Galactonate; L-Ascorbate 6-phosphate; D-Galactaro-1,5-lactone; D-Galactaro-1,4-lactone; L-Galactono-1,5-lactone

This pathway is Ascorbate and aldarate metabolism - Paenibacillus borealis.
KEGG pathway pbd00053
Class: Metabolism > Carbohydrate metabolism

Related pathways:
Citrate cycle (TCA cycle); Pentose and glucuronate interconversions; Fructose and mannose metabolism; Amino sugar and nucleotide sugar metabolism; Glyoxylate and dicarboxylate metabolism
